Organism: Homo sapiens
Evidence: text mining, prediction, high-throughput screens or automatic expansion of pathway diagrams; not curated as such by hand

Text-mined or predicted regulation:
1. Transcription factors without a cited paper, each regulates transcription of [this gene product]: CTCF, ETS1 [PAZAR, DoRothEA confidence D]; ZNF274 [ENCODE-proximal]

Target: ZNF699
Identifier: Q32M78
Protein name: Zinc finger protein 699